A KEGG organism pathway
Organism: Arthrobacter jiangjiafuii (Prokaryotes > Bacteria > Actinomycetota > Arthrobacter)
The steps and any description are KEGG's general ones. This genome's genes are matched to them by orthology.

## Genes
- KKR91_09120: acyl-CoA dehydrogenase family protein [K00232; EC 1.3.3.6]
- KKR91_03005: long-chain fatty acid--CoA ligase [K01897; EC 6.2.1.3]
- KKR91_04875: AMP-dependent synthetase/ligase [K01897; EC 6.2.1.3]
- KKR91_06450: AMP-dependent synthetase/ligase [K01897; EC 6.2.1.3]
- KKR91_15665: AMP-binding protein [K01897; EC 6.2.1.3]
- KKR91_16545: long-chain fatty acid--CoA ligase [K01897; EC 6.2.1.3]
- nudC (KKR91_12655): NAD(+) diphosphatase [K03426; EC 3.6.1.22]
- KKR91_04355: NADP-dependent isocitrate dehydrogenase [K00031; EC 1.1.1.42]
- KKR91_04280: catalase [K03781; EC 1.11.1.6]
- KKR91_13890: catalase [K03781; EC 1.11.1.6]
- KKR91_16280: catalase [K03781; EC 1.11.1.6]
- KKR91_05090: hypothetical protein [K04565; EC 1.15.1.1]
- KKR91_09380: superoxide dismutase [K04564; EC 1.15.1.1]

The pathway described above: Peroxisome - Arthrobacter jiangjiafuii
KEGG pathway ajg04146
Class: Cellular Processes > Transport and catabolism

Peroxisomes are essential organelles that play a key role in redox signalling and lipid homeostasis. They contribute to many crucial metabolic processes such as fatty acid oxidation, biosynthesis of ether lipids and free radical detoxification. The biogenesis of peroxisomes starts with the early peroxins PEX3, PEX16 and PEX19 and proceeds via several steps. The import of membrane proteins into peroxisomes needs PEX19 for recognition, targeting and insertion via docking at PEX3. Matrix proteins in the cytosol are recognized by peroxisomal targeting signals (PTS) and transported to the docking complex at the peroxisomal membrane. Peroxisomes' deficiencies lead to severe and often fatal inherited peroxisomal disorders (PD). PDs are usually classified in two groups. The first group is disorders of peroxisome biogenesis which include Zellweger syndrome, and the second group is single peroxisomal enzyme deficiencies.
